CTP biosynthesis via de novo pathway in Mesotoga prima MesG1.Ag.4.2

Class: Pyrimidine metabolism. Proteins placed by automatic annotation (unreviewed entries).

Sub-pathway: UDP from UMP (UMPK route)
Step 1 of 1: UMP kinase (EC 2.7.4.22). Genes: pyrH (Theba_0204, I2F1Y6)
  UMP + ATP = UDP + ADP [RHEA:24400]

Sub-pathway: CTP from UDP
Step 2 of 2: CTP synthase (glutamine hydrolyzing) (EC 6.3.4.2). Genes: Theba_0815 (I2F3M6)
  UTP + L-glutamine + ATP + H2O = CTP + L-glutamate + ADP + phosphate + 2 H(+) [RHEA:26426]
